Pathway: Monobactam biosynthesis - Stutzerimonas decontaminans
KEGG pathway pstu00261
Organism: Stutzerimonas decontaminans (Prokaryotes > Bacteria > other Gammaproteobacteria > Stutzerimonas)
Projected from a reference pathway through KEGG orthologs, so not all of it need apply to this organism.
Class: Metabolism > Biosynthesis of other secondary metabolites

## Reactions
- L-Aspartate => 4-Phospho-L-aspartate. ATP + L-Aspartate <=> ADP + 4-Phospho-L-aspartate (R00480, EC 2.7.2.4). Catalysed by aspartate kinase: UIB01_15205, UIB01_20910.
- Sulfate => Adenylyl sulfate. ATP + Sulfate <=> Diphosphate + Adenylyl sulfate (R00529, EC 2.7.7.4). Catalysed by bifunctional enzyme CysN/CysC: UIB01_04730; sulfate adenylyltransferase subunit 2: UIB01_04725.
- Pyruvate + L-Aspartate 4-semialdehyde => (2S,4S)-4-Hydroxy-2,3,4,5-tetrahydrodipicolinate. L-Aspartate 4-semialdehyde + Pyruvate <=> (2S,4S)-4-Hydroxy-2,3,4,5-tetrahydrodipicolinate + H2O (R10147, EC 4.3.3.7). Catalysed by 4-hydroxy-tetrahydrodipicolinate synthase: UIB01_07010.
- (2S,4S)-4-Hydroxy-2,3,4,5-tetrahydrodipicolinate => 2,3,4,5-Tetrahydrodipicolinate. 2,3,4,5-Tetrahydrodipicolinate + NAD+ + H2O <=> (2S,4S)-4-Hydroxy-2,3,4,5-tetrahydrodipicolinate + NADH + H+ (R04198, EC 1.17.1.8). Catalysed by 4-hydroxy-tetrahydrodipicolinate reductase: UIB01_17145.
- (2S,4S)-4-Hydroxy-2,3,4,5-tetrahydrodipicolinate => 2,3,4,5-Tetrahydrodipicolinate. 2,3,4,5-Tetrahydrodipicolinate + NADP+ + H2O <=> (2S,4S)-4-Hydroxy-2,3,4,5-tetrahydrodipicolinate + NADPH + H+ (R04199, EC 1.17.1.8). Catalysed by 4-hydroxy-tetrahydrodipicolinate reductase: UIB01_17145.

## Other genes on the map
- UIB01_13145: aspartate-semialdehyde dehydrogenase [K00133; EC 1.2.1.11]
